One subsystem of ecModel_batch_curated (Yeast-Species-GEMs, ec_Zygosaccharomyces_rouxii_GEM), a genome-scale metabolic model of Zygosaccharomyces rouxii: 572 reactions and 23 genes (part 4 of 5).

312. 1-acyl-sn-glycerol-3-phosphate acyltransferase (1-16:1, 2-18:1), ER membrane (arm)
   oleoyl-CoA + 1-acyl-sn-glycerol 3-phosphate (16:1) → pmet_r_2335  (endoplasmic reticulum membrane)
   Genes: C5DRC3_ZYGRC or C5DWE7_ZYGRC

313. 1-acyl-sn-glycerol-3-phosphate acyltransferase (1-16:1, 2-18:1), ER membrane (No1)
   0.0037037 prot_C5DRC3 [cytoplasm] + pmet_r_2335 [endoplasmic reticulum membrane] → CoA [endoplasmic reticulum membrane] + phosphatidate (1-16:1, 2-18:1) [endoplasmic reticulum membrane]
   Genes: C5DRC3_ZYGRC

314. PA phosphatase (1-16:1, 2-18:1), ER membrane, EC 3.1.3.4
   H2O + phosphatidate (1-16:1, 2-18:1) → phosphate + diglyceride (1-16:1, 2-18:1)  (endoplasmic reticulum membrane)
   Genes: C5DPZ5_ZYGRC

315. 1-acyl-sn-glycerol-3-phosphate acyltransferase (1-16:1, 2-18:1), ER membrane (No2)
   0.0037037 prot_C5DWE7 [cytoplasm] + pmet_r_2335 [endoplasmic reticulum membrane] → CoA [endoplasmic reticulum membrane] + phosphatidate (1-16:1, 2-18:1) [endoplasmic reticulum membrane]
   Genes: C5DWE7_ZYGRC

316. glycerol-3-phosphate acyltransferase (18:0), ER membrane, EC 2.3.1.15, 2.3.1.42
   stearoyl-CoA + glycerol 3-phosphate → CoA + 1-acyl-sn-glycerol 3-phosphate (18:0)  (endoplasmic reticulum membrane)
   Genes: C5E052_ZYGRC or C5DSC3_ZYGRC

317. 1-acyl-sn-glycerol-3-phosphate acyltransferase (1-18:0, 2-16:1), ER membrane, EC 2.3.1.23, 2.3.1.51
   palmitoleoyl-CoA(4-) + 1-acyl-sn-glycerol 3-phosphate (18:0) → CoA + phosphatidate (1-18:0, 2-16:1)  (endoplasmic reticulum membrane)
   Genes: C5DWE7_ZYGRC

318. PA phosphatase (1-18:0, 2-16:1), ER membrane, EC 3.1.3.4
   H2O + phosphatidate (1-18:0, 2-16:1) → phosphate + diglyceride (1-18:0, 2-16:1)  (endoplasmic reticulum membrane)
   Genes: C5DPZ5_ZYGRC

319. 1-acyl-sn-glycerol-3-phosphate acyltransferase (1-18:0, 2-18:1), ER membrane (arm)
   oleoyl-CoA + 1-acyl-sn-glycerol 3-phosphate (18:0) → pmet_r_2337  (endoplasmic reticulum membrane)
   Genes: C5DRC3_ZYGRC or C5DWE7_ZYGRC

320. 1-acyl-sn-glycerol-3-phosphate acyltransferase (1-18:0, 2-18:1), ER membrane (No1)
   0.0037037 prot_C5DRC3 [cytoplasm] + pmet_r_2337 [endoplasmic reticulum membrane] → CoA [endoplasmic reticulum membrane] + phosphatidate (1-18:0, 2-18:1) [endoplasmic reticulum membrane]
   Genes: C5DRC3_ZYGRC

321. PA phosphatase (1-18:0, 2-18:1), ER membrane, EC 3.1.3.4
   H2O + phosphatidate (1-18:0, 2-18:1) → phosphate + diglyceride (1-18:0, 2-18:1)  (endoplasmic reticulum membrane)
   Genes: C5DPZ5_ZYGRC

322. 1-acyl-sn-glycerol-3-phosphate acyltransferase (1-18:0, 2-18:1), ER membrane (No2)
   0.0037037 prot_C5DWE7 [cytoplasm] + pmet_r_2337 [endoplasmic reticulum membrane] → CoA [endoplasmic reticulum membrane] + phosphatidate (1-18:0, 2-18:1) [endoplasmic reticulum membrane]
   Genes: C5DWE7_ZYGRC

323. glycerol-3-phosphate acyltransferase (18:1), ER membrane, EC 2.3.1.15, 2.3.1.42
   oleoyl-CoA + glycerol 3-phosphate → CoA + 1-acyl-sn-glycerol 3-phosphate (18:1)  (endoplasmic reticulum membrane)
   Genes: C5E052_ZYGRC or C5DSC3_ZYGRC

324. 1-acyl-sn-glycerol-3-phosphate acyltransferase (1-18:1, 2-16:1), ER membrane, EC 2.3.1.23, 2.3.1.51
   palmitoleoyl-CoA(4-) + 1-acyl-sn-glycerol 3-phosphate (18:1) → CoA + phosphatidate (1-18:1, 2-16:1)  (endoplasmic reticulum membrane)
   Genes: C5DWE7_ZYGRC

325. PA phosphatase (1-18:1, 2-16:1), ER membrane, EC 3.1.3.4
   H2O + phosphatidate (1-18:1, 2-16:1) → phosphate + diglyceride (1-18:1, 2-16:1)  (endoplasmic reticulum membrane)
   Genes: C5DPZ5_ZYGRC

326. 1-acyl-sn-glycerol-3-phosphate acyltransferase (1-18:1, 2-18:1), ER membrane (arm)
   oleoyl-CoA + 1-acyl-sn-glycerol 3-phosphate (18:1) → pmet_r_2339  (endoplasmic reticulum membrane)
   Genes: C5DRC3_ZYGRC or C5DWE7_ZYGRC

327. 1-acyl-sn-glycerol-3-phosphate acyltransferase (1-18:1, 2-18:1), ER membrane (No1)
   0.0037037 prot_C5DRC3 [cytoplasm] + pmet_r_2339 [endoplasmic reticulum membrane] → CoA [endoplasmic reticulum membrane] + phosphatidate (1-18:1, 2-18:1) [endoplasmic reticulum membrane]
   Genes: C5DRC3_ZYGRC

328. PA phosphatase (1-18:1, 2-18:1), ER membrane, EC 3.1.3.4
   H2O + phosphatidate (1-18:1, 2-18:1) → phosphate + diglyceride (1-18:1, 2-18:1)  (endoplasmic reticulum membrane)
   Genes: C5DPZ5_ZYGRC

329. 1-acyl-sn-glycerol-3-phosphate acyltransferase (1-18:1, 2-18:1), ER membrane (No2)
   0.0037037 prot_C5DWE7 [cytoplasm] + pmet_r_2339 [endoplasmic reticulum membrane] → CoA [endoplasmic reticulum membrane] + phosphatidate (1-18:1, 2-18:1) [endoplasmic reticulum membrane]
   Genes: C5DWE7_ZYGRC

330. dihydroxyacetone phosphate acyltransferase (16:0), ER membrane, EC 2.3.1.15, 2.3.1.42
   palmitoyl-CoA + dihydroxyacetone phosphate → CoA + acylglycerone phosphate (16:0)  (endoplasmic reticulum membrane)
   Genes: C5E052_ZYGRC or C5DSC3_ZYGRC

331. dihydroxyacetone phosphate acyltransferase (16:1), ER membrane, EC 2.3.1.15, 2.3.1.42
   palmitoleoyl-CoA(4-) + dihydroxyacetone phosphate → CoA + acylglycerone phosphate (16:1)  (endoplasmic reticulum membrane)
   Genes: C5E052_ZYGRC or C5DSC3_ZYGRC

332. dihydroxyacetone phosphate acyltransferase (18:0), ER membrane, EC 2.3.1.15, 2.3.1.42
   stearoyl-CoA + dihydroxyacetone phosphate → CoA + acylglycerone phosphate (18:0)  (endoplasmic reticulum membrane)
   Genes: C5E052_ZYGRC or C5DSC3_ZYGRC

333. dihydroxyacetone phosphate acyltransferase (18:1), ER membrane, EC 2.3.1.15, 2.3.1.42
   oleoyl-CoA + dihydroxyacetone phosphate → CoA + acylglycerone phosphate (18:1)  (endoplasmic reticulum membrane)
   Genes: C5E052_ZYGRC or C5DSC3_ZYGRC

334. glycerol-3-phosphate acyltransferase (16:0), lipid particle, EC 2.3.1.15, 2.3.1.42
   glycerol 3-phosphate + palmitoyl-CoA → CoA + 1-acyl-sn-glycerol 3-phosphate (16:0)  (lipid particle)
   Genes: C5E052_ZYGRC or C5DSC3_ZYGRC

335. 1-acyl-sn-glycerol-3-phosphate acyltransferase (1-16:0, 2-18:1), lipid particle (arm)
   oleoyl-CoA + 1-acyl-sn-glycerol 3-phosphate (16:0) → pmet_r_2340  (lipid particle)
   Genes: C5DRC3_ZYGRC or C5E0P4_ZYGRC

336. 1-acyl-sn-glycerol-3-phosphate acyltransferase (1-16:0, 2-18:1), lipid particle (No1)
   0.0037037 prot_C5DRC3 [cytoplasm] + pmet_r_2340 [lipid particle] → CoA [lipid particle] + phosphatidate (1-16:0, 2-18:1) [lipid particle]
   Genes: C5DRC3_ZYGRC

337. 1-acyl-sn-glycerol-3-phosphate acyltransferase (1-16:0, 2-18:1), lipid particle (No2)
   pmet_r_2340 [lipid particle] + 0.00015579 prot_C5E0P4 [cytoplasm] → CoA [lipid particle] + phosphatidate (1-16:0, 2-18:1) [lipid particle]
   Genes: C5E0P4_ZYGRC

338. glycerol-3-phosphate acyltransferase (16:1), lipid particle, EC 2.3.1.15, 2.3.1.42
   glycerol 3-phosphate + palmitoleoyl-CoA(4-) → CoA + 1-acyl-sn-glycerol 3-phosphate (16:1)  (lipid particle)
   Genes: C5E052_ZYGRC or C5DSC3_ZYGRC

339. 1-acyl-sn-glycerol-3-phosphate acyltransferase (1-16:1, 2-18:1), lipid particle (arm)
   oleoyl-CoA + 1-acyl-sn-glycerol 3-phosphate (16:1) → pmet_r_2341  (lipid particle)
   Genes: C5DRC3_ZYGRC or C5E0P4_ZYGRC

340. 1-acyl-sn-glycerol-3-phosphate acyltransferase (1-16:1, 2-18:1), lipid particle (No1)
   0.0037037 prot_C5DRC3 [cytoplasm] + pmet_r_2341 [lipid particle] → CoA [lipid particle] + phosphatidate (1-16:1, 2-18:1) [lipid particle]
   Genes: C5DRC3_ZYGRC

341. 1-acyl-sn-glycerol-3-phosphate acyltransferase (1-16:1, 2-18:1), lipid particle (No2)
   0.00015579 prot_C5E0P4 [cytoplasm] + pmet_r_2341 [lipid particle] → CoA [lipid particle] + phosphatidate (1-16:1, 2-18:1) [lipid particle]
   Genes: C5E0P4_ZYGRC

342. glycerol-3-phosphate acyltransferase (18:0), lipid particle, EC 2.3.1.15, 2.3.1.42
   glycerol 3-phosphate + stearoyl-CoA → CoA + 1-acyl-sn-glycerol 3-phosphate (18:0)  (lipid particle)
   Genes: C5E052_ZYGRC or C5DSC3_ZYGRC

343. 1-acyl-sn-glycerol-3-phosphate acyltransferase (1-18:0, 2-18:1), lipid particle (arm)
   oleoyl-CoA + 1-acyl-sn-glycerol 3-phosphate (18:0) → pmet_r_2342  (lipid particle)
   Genes: C5DRC3_ZYGRC or C5E0P4_ZYGRC

344. 1-acyl-sn-glycerol-3-phosphate acyltransferase (1-18:0, 2-18:1), lipid particle (No1)
   0.0037037 prot_C5DRC3 [cytoplasm] + pmet_r_2342 [lipid particle] → CoA [lipid particle] + phosphatidate (1-18:0, 2-18:1) [lipid particle]
   Genes: C5DRC3_ZYGRC

345. 1-acyl-sn-glycerol-3-phosphate acyltransferase (1-18:0, 2-18:1), lipid particle (No2)
   0.00015579 prot_C5E0P4 [cytoplasm] + pmet_r_2342 [lipid particle] → CoA [lipid particle] + phosphatidate (1-18:0, 2-18:1) [lipid particle]
   Genes: C5E0P4_ZYGRC

346. glycerol-3-phosphate acyltransferase (18:1), lipid particle, EC 2.3.1.15, 2.3.1.42
   glycerol 3-phosphate + oleoyl-CoA → CoA + 1-acyl-sn-glycerol 3-phosphate (18:1)  (lipid particle)
   Genes: C5E052_ZYGRC or C5DSC3_ZYGRC

347. 1-acyl-sn-glycerol-3-phosphate acyltransferase (1-18:1, 2-18:1), lipid particle (arm)
   oleoyl-CoA + 1-acyl-sn-glycerol 3-phosphate (18:1) → pmet_r_2343  (lipid particle)
   Genes: C5DRC3_ZYGRC or C5E0P4_ZYGRC

348. 1-acyl-sn-glycerol-3-phosphate acyltransferase (1-18:1, 2-18:1), lipid particle (No1)
   0.0037037 prot_C5DRC3 [cytoplasm] + pmet_r_2343 [lipid particle] → CoA [lipid particle] + phosphatidate (1-18:1, 2-18:1) [lipid particle]
   Genes: C5DRC3_ZYGRC

349. 1-acyl-sn-glycerol-3-phosphate acyltransferase (1-18:1, 2-18:1), lipid particle (No2)
   0.00015579 prot_C5E0P4 [cytoplasm] + pmet_r_2343 [lipid particle] → CoA [lipid particle] + phosphatidate (1-18:1, 2-18:1) [lipid particle]
   Genes: C5E0P4_ZYGRC

350. dihydroxyacetone phosphate acyltransferase (16:0), lipid particle, EC 2.3.1.15, 2.3.1.42
   dihydroxyacetone phosphate + palmitoyl-CoA → CoA + acylglycerone phosphate (16:0)  (lipid particle)
   Genes: C5E052_ZYGRC or C5DSC3_ZYGRC

351. dihydroxyacetone phosphate acyltransferase (16:1), lipid particle, EC 2.3.1.15, 2.3.1.42
   dihydroxyacetone phosphate + palmitoleoyl-CoA(4-) → CoA + acylglycerone phosphate (16:1)  (lipid particle)
   Genes: C5E052_ZYGRC or C5DSC3_ZYGRC

352. dihydroxyacetone phosphate acyltransferase (18:0), lipid particle, EC 2.3.1.15, 2.3.1.42
   dihydroxyacetone phosphate + stearoyl-CoA → CoA + acylglycerone phosphate (18:0)  (lipid particle)
   Genes: C5E052_ZYGRC or C5DSC3_ZYGRC

353. dihydroxyacetone phosphate acyltransferase (18:1), lipid particle, EC 2.3.1.15, 2.3.1.42
   dihydroxyacetone phosphate + oleoyl-CoA → CoA + acylglycerone phosphate (18:1)  (lipid particle)
   Genes: C5E052_ZYGRC or C5DSC3_ZYGRC

354. DGPP phosphatase (1-16:0, 2-16:1), vacuolar membrane, EC 3.1.3.4, 3.1.3.81
   H2O + 1,2-diacylglycerol 3-diphosphate (1-16:0, 2-16:1) → phosphatidate (1-16:0, 2-16:1) + phosphate + H+  (vacuolar membrane)
   Genes: C5E0Y6_ZYGRC

355. PA phosphatase (1-16:0, 2-16:1), vacuolar membrane, EC 3.1.3.4, 3.1.3.81
   phosphatidate (1-16:0, 2-16:1) + H2O → phosphate + diglyceride (1-16:0, 2-16:1)  (vacuolar membrane)
   Genes: C5E0Y6_ZYGRC

356. DGPP phosphatase (1-16:1, 2-16:1), vacuolar membrane, EC 3.1.3.4, 3.1.3.81
   H2O + 1,2-diacylglycerol 3-diphosphate (1-16:1, 2-16:1) → phosphate + phosphatidate (1-16:1, 2-16:1) + H+  (vacuolar membrane)
   Genes: C5E0Y6_ZYGRC

357. PA phosphatase (1-16:1, 2-16:1), vacuolar membrane, EC 3.1.3.4, 3.1.3.81
   H2O + phosphatidate (1-16:1, 2-16:1) → phosphate + diglyceride (1-16:1, 2-16:1)  (vacuolar membrane)
   Genes: C5E0Y6_ZYGRC

358. DGPP phosphatase (1-18:0, 2-16:1), vacuolar membrane, EC 3.1.3.4, 3.1.3.81
   H2O + 1,2-diacylglycerol 3-diphosphate (1-18:0, 2-16:1) → phosphate + phosphatidate (1-18:0, 2-16:1) + H+  (vacuolar membrane)
   Genes: C5E0Y6_ZYGRC

359. PA phosphatase (1-18:0, 2-16:1), vacuolar membrane, EC 3.1.3.4, 3.1.3.81
   H2O + phosphatidate (1-18:0, 2-16:1) → phosphate + diglyceride (1-18:0, 2-16:1)  (vacuolar membrane)
   Genes: C5E0Y6_ZYGRC

360. DGPP phosphatase (1-18:1, 2-16:1), vacuolar membrane, EC 3.1.3.4, 3.1.3.81
   H2O + 1,2-diacylglycerol 3-diphosphate (1-18:1, 2-16:1) → phosphate + phosphatidate (1-18:1, 2-16:1) + H+  (vacuolar membrane)
   Genes: C5E0Y6_ZYGRC

361. PA phosphatase (1-18:1, 2-16:1), vacuolar membrane, EC 3.1.3.4, 3.1.3.81
   H2O + phosphatidate (1-18:1, 2-16:1) → phosphate + diglyceride (1-18:1, 2-16:1)  (vacuolar membrane)
   Genes: C5E0Y6_ZYGRC

362. DGPP phosphatase (1-16:0, 2-18:1), vacuolar membrane, EC 3.1.3.4, 3.1.3.81
   H2O + 1,2-diacylglycerol 3-diphosphate (1-16:0, 2-18:1) → phosphate + phosphatidate (1-16:0, 2-18:1) + H+  (vacuolar membrane)
   Genes: C5E0Y6_ZYGRC

363. PA phosphatase (1-16:0, 2-18:1), vacuolar membrane, EC 3.1.3.4, 3.1.3.81
   H2O + phosphatidate (1-16:0, 2-18:1) → phosphate + diglyceride (1-16:0, 2-18:1)  (vacuolar membrane)
   Genes: C5E0Y6_ZYGRC

364. DGPP phosphatase (1-16:1, 2-18:1), vacuolar membrane, EC 3.1.3.4, 3.1.3.81
   H2O + 1,2-diacylglycerol 3-diphosphate (1-16:1, 2-18:1) → phosphate + phosphatidate (1-16:1, 2-18:1) + H+  (vacuolar membrane)
   Genes: C5E0Y6_ZYGRC

365. PA phosphatase (1-16:1, 2-18:1), vacuolar membrane, EC 3.1.3.4, 3.1.3.81
   H2O + phosphatidate (1-16:1, 2-18:1) → phosphate + diglyceride (1-16:1, 2-18:1)  (vacuolar membrane)
   Genes: C5E0Y6_ZYGRC

366. DGPP phosphatase (1-18:0, 2-18:1), vacuolar membrane, EC 3.1.3.4, 3.1.3.81
   H2O + 1,2-diacylglycerol 3-diphosphate (1-18:0, 2-18:1) → phosphate + phosphatidate (1-18:0, 2-18:1) + H+  (vacuolar membrane)
   Genes: C5E0Y6_ZYGRC

367. PA phosphatase (1-18:0, 2-18:1), vacuolar membrane, EC 3.1.3.4, 3.1.3.81
   H2O + phosphatidate (1-18:0, 2-18:1) → phosphate + diglyceride (1-18:0, 2-18:1)  (vacuolar membrane)
   Genes: C5E0Y6_ZYGRC

368. DGPP phosphatase (1-18:1, 2-18:1), vacuolar membrane, EC 3.1.3.4, 3.1.3.81
   H2O + 1,2-diacylglycerol 3-diphosphate (1-18:1, 2-18:1) → phosphate + phosphatidate (1-18:1, 2-18:1) + H+  (vacuolar membrane)
   Genes: C5E0Y6_ZYGRC

369. PA phosphatase (1-18:1, 2-18:1), vacuolar membrane, EC 3.1.3.4, 3.1.3.81
   H2O + phosphatidate (1-18:1, 2-18:1) → phosphate + diglyceride (1-18:1, 2-18:1)  (vacuolar membrane)
   Genes: C5E0Y6_ZYGRC

370. lysoPA phosphatase (16:0), vacuolar membrane, EC 3.1.3.4, 3.1.3.81
   H2O + 1-acyl-sn-glycerol 3-phosphate (16:0) → phosphate + 1-monoglyceride (16:0)  (vacuolar membrane)
   Genes: C5E0Y6_ZYGRC

371. lysoPA phosphatase (16:1), vacuolar membrane, EC 3.1.3.4, 3.1.3.81
   H2O + 1-acyl-sn-glycerol 3-phosphate (16:1) → phosphate + 1-monoglyceride (16:1)  (vacuolar membrane)
   Genes: C5E0Y6_ZYGRC

372. lysoPA phosphatase (18:0), vacuolar membrane, EC 3.1.3.4, 3.1.3.81
   H2O + 1-acyl-sn-glycerol 3-phosphate (18:0) → phosphate + 1-monoglyceride (18:0)  (vacuolar membrane)
   Genes: C5E0Y6_ZYGRC

373. lysoPA phosphatase (18:1), vacuolar membrane, EC 3.1.3.4, 3.1.3.81
   H2O + 1-acyl-sn-glycerol 3-phosphate (18:1) → phosphate + 1-monoglyceride (18:1)  (vacuolar membrane)
   Genes: C5E0Y6_ZYGRC

374. DAG lipase (1-16:0, 2-18:1), mitochondrion, EC 3.1.1.3
   H2O + diglyceride (1-16:0, 2-18:1) → H+ + 1-monoglyceride (16:0) + oleate  (mitochondrion)
   Genes: C5DYW3_ZYGRC

375. DAG lipase (1-16:1, 2-18:1), mitochondrion, EC 3.1.1.3
   H2O + diglyceride (1-16:1, 2-18:1) → H+ + oleate + 1-monoglyceride (16:1)  (mitochondrion)
   Genes: C5DYW3_ZYGRC

376. DAG lipase (1-18:0, 2-18:1), mitochondrion, EC 3.1.1.3
   H2O + diglyceride (1-18:0, 2-18:1) → H+ + oleate + 1-monoglyceride (18:0)  (mitochondrion)
   Genes: C5DYW3_ZYGRC

377. DAG lipase (1-18:1, 2-18:1), mitochondrion, EC 3.1.1.3
   H2O + diglyceride (1-18:1, 2-18:1) → H+ + oleate + 1-monoglyceride (18:1)  (mitochondrion)
   Genes: C5DYW3_ZYGRC

378. PC phospholipase A2 (1-16:0, 2-16:1), lipid particle (No1)
   H2O [lipid particle] + phosphatidylcholine (1-16:0, 2-16:1) [lipid particle] + 0.00015579 prot_C5E0P4 [cytoplasm] → H+ [lipid particle] + palmitoleate [lipid particle] + 1-acylglycerophosphocholine (16:0) [lipid particle]
   Genes: C5E0P4_ZYGRC

379. PC phospholipase A2 (1-16:1, 2-16:1), lipid particle (No1)
   H2O [lipid particle] + phosphatidylcholine (1-16:1, 2-16:1) [lipid particle] + 0.00015579 prot_C5E0P4 [cytoplasm] → H+ [lipid particle] + palmitoleate [lipid particle] + 1-acylglycerophosphocholine (16:1) [lipid particle]
   Genes: C5E0P4_ZYGRC

380. PC phospholipase A2 (1-18:0, 2-16:1), lipid particle (No1)
   H2O [lipid particle] + phosphatidylcholine (1-18:0, 2-16:1) [lipid particle] + 0.00015579 prot_C5E0P4 [cytoplasm] → H+ [lipid particle] + palmitoleate [lipid particle] + 1-acylglycerophosphocholine (18:0) [lipid particle]
   Genes: C5E0P4_ZYGRC

381. PC phospholipase A2 (1-18:1, 2-16:1), lipid particle (No1)
   H2O [lipid particle] + phosphatidylcholine (1-18:1, 2-16:1) [lipid particle] + 0.00015579 prot_C5E0P4 [cytoplasm] → H+ [lipid particle] + palmitoleate [lipid particle] + 1-acylglycerophosphocholine (18:1) [lipid particle]
   Genes: C5E0P4_ZYGRC

382. PC phospholipase A2 (1-16:0, 2-18:1), lipid particle (No1)
   H2O [lipid particle] + phosphatidylcholine (1-16:0, 2-18:1) [lipid particle] + 0.00015579 prot_C5E0P4 [cytoplasm] → H+ [lipid particle] + oleate [lipid particle] + 1-acylglycerophosphocholine (16:0) [lipid particle]
   Genes: C5E0P4_ZYGRC

383. PC phospholipase A2 (1-16:1, 2-18:1), lipid particle (No1)
   H2O [lipid particle] + phosphatidylcholine (1-16:1, 2-18:1) [lipid particle] + 0.00015579 prot_C5E0P4 [cytoplasm] → H+ [lipid particle] + oleate [lipid particle] + 1-acylglycerophosphocholine (16:1) [lipid particle]
   Genes: C5E0P4_ZYGRC

384. PC phospholipase A2 (1-18:0, 2-18:1), lipid particle (No1)
   H2O [lipid particle] + phosphatidylcholine (1-18:0, 2-18:1) [lipid particle] + 0.00015579 prot_C5E0P4 [cytoplasm] → H+ [lipid particle] + oleate [lipid particle] + 1-acylglycerophosphocholine (18:0) [lipid particle]
   Genes: C5E0P4_ZYGRC

385. PC phospholipase A2 (1-18:1, 2-18:1), lipid particle (No1)
   H2O [lipid particle] + phosphatidylcholine (1-18:1, 2-18:1) [lipid particle] + 0.00015579 prot_C5E0P4 [cytoplasm] → H+ [lipid particle] + oleate [lipid particle] + 1-acylglycerophosphocholine (18:1) [lipid particle]
   Genes: C5E0P4_ZYGRC

386. PE phospholipase A2 (1-16:0, 2-16:1), lipid particle (No1)
   H2O [lipid particle] + phosphatidylethanolamine (1-16:0, 2-16:1) [lipid particle] + 0.00015579 prot_C5E0P4 [cytoplasm] → H+ [lipid particle] + palmitoleate [lipid particle] + 1-acylglycerophosphoethanolamine (16:0) [lipid particle]
   Genes: C5E0P4_ZYGRC

387. lysoPE (1-16:0) oleoyl-CoA acyltransferase, lipid particle, EC 3.1.1.3
   oleoyl-CoA + 1-acylglycerophosphoethanolamine (16:0) → CoA + phosphatidylethanolamine (1-16:0, 2-18:1)  (lipid particle)
   Genes: C5DSL5_ZYGRC

388. PE phospholipase A2 (1-16:0, 2-18:1), lipid particle (No1)
   H2O [lipid particle] + phosphatidylethanolamine (1-16:0, 2-18:1) [lipid particle] + 0.00015579 prot_C5E0P4 [cytoplasm] → H+ [lipid particle] + oleate [lipid particle] + 1-acylglycerophosphoethanolamine (16:0) [lipid particle]
   Genes: C5E0P4_ZYGRC

389. PE phospholipase A2 (1-16:1, 2-16:1), lipid particle (No1)
   H2O [lipid particle] + phosphatidylethanolamine (1-16:1, 2-16:1) [lipid particle] + 0.00015579 prot_C5E0P4 [cytoplasm] → H+ [lipid particle] + palmitoleate [lipid particle] + 1-acylglycerophosphoethanolamine (16:1) [lipid particle]
   Genes: C5E0P4_ZYGRC

390. lysoPE (1-16:1) oleoyl-CoA acyltransferase, lipid particle, EC 3.1.1.3
   oleoyl-CoA + 1-acylglycerophosphoethanolamine (16:1) → CoA + phosphatidylethanolamine (1-16:1, 2-18:1)  (lipid particle)
   Genes: C5DSL5_ZYGRC

391. PE phospholipase A2 (1-16:1, 2-18:1), lipid particle (No1)
   H2O [lipid particle] + phosphatidylethanolamine (1-16:1, 2-18:1) [lipid particle] + 0.00015579 prot_C5E0P4 [cytoplasm] → H+ [lipid particle] + oleate [lipid particle] + 1-acylglycerophosphoethanolamine (16:1) [lipid particle]
   Genes: C5E0P4_ZYGRC

392. PE phospholipase A2 (1-18:0, 2-16:1), lipid particle (No1)
   H2O [lipid particle] + phosphatidylethanolamine (1-18:0, 2-16:1) [lipid particle] + 0.00015579 prot_C5E0P4 [cytoplasm] → H+ [lipid particle] + palmitoleate [lipid particle] + 1-acylglycerophosphoethanolamine (18:0) [lipid particle]
   Genes: C5E0P4_ZYGRC

393. lysoPE (1-18:0) oleoyl-CoA acyltransferase, lipid particle, EC 3.1.1.3
   oleoyl-CoA + 1-acylglycerophosphoethanolamine (18:0) → CoA + phosphatidylethanolamine (1-18:0, 2-18:1)  (lipid particle)
   Genes: C5DSL5_ZYGRC

394. PE phospholipase A2 (1-18:0, 2-18:1), lipid particle (No1)
   H2O [lipid particle] + phosphatidylethanolamine (1-18:0, 2-18:1) [lipid particle] + 0.00015579 prot_C5E0P4 [cytoplasm] → H+ [lipid particle] + oleate [lipid particle] + 1-acylglycerophosphoethanolamine (18:0) [lipid particle]
   Genes: C5E0P4_ZYGRC

395. PE phospholipase A2 (1-18:1, 2-16:1), lipid particle (No1)
   H2O [lipid particle] + phosphatidylethanolamine (1-18:1, 2-16:1) [lipid particle] + 0.00015579 prot_C5E0P4 [cytoplasm] → H+ [lipid particle] + palmitoleate [lipid particle] + 1-acylglycerophosphoethanolamine (18:1) [lipid particle]
   Genes: C5E0P4_ZYGRC

396. lysoPE (1-18:1) oleoyl-CoA acyltransferase, lipid particle, EC 3.1.1.3
   oleoyl-CoA + 1-acylglycerophosphoethanolamine (18:1) → CoA + phosphatidylethanolamine (1-18:1, 2-18:1)  (lipid particle)
   Genes: C5DSL5_ZYGRC

397. PE phospholipase A2 (1-18:1, 2-18:1), lipid particle (No1)
   H2O [lipid particle] + phosphatidylethanolamine (1-18:1, 2-18:1) [lipid particle] + 0.00015579 prot_C5E0P4 [cytoplasm] → H+ [lipid particle] + oleate [lipid particle] + 1-acylglycerophosphoethanolamine (18:1) [lipid particle]
   Genes: C5E0P4_ZYGRC

398. glycerol kinase, EC 2.7.1.30
   ATP + glycerol → ADP + glycerol 3-phosphate + H+  (cytoplasm)
   Genes: C5DZW2_ZYGRC

399. glycerol-3-phosphatase, EC 3.1.3.21
   glycerol 3-phosphate + H2O → glycerol + phosphate  (cytoplasm)
   Genes: C5DTF8_ZYGRC or ZYRO0G16456g

400. diacylglycerol acyltransferase (1-16:0, 2-16:1, 3-16:0), lipid particle, EC 2.3.1.20, 2.3.1.22
   palmitoyl-CoA + diglyceride (1-16:0, 2-16:1) → CoA + triglyceride (1-16:0, 2-16:1, 3-16:0)  (lipid particle)
   Genes: C5DXS1_ZYGRC

401. TAG lipase (1-16:0, 2-16:1, 3-16:0), lipid particle (arm)
   triglyceride (1-16:0, 2-16:1, 3-16:0) + H2O → pmet_r_3264  (lipid particle)
   Genes: C5DXZ7_ZYGRC or C5E0P4_ZYGRC or C5DSL5_ZYGRC or C5DVP4_ZYGRC

402. TAG lipase (1-16:0, 2-16:1, 3-16:0), lipid particle (No1)
   pmet_r_3264 [lipid particle] + 0.00015579 prot_C5DXZ7 [cytoplasm] → H+ [lipid particle] + palmitate [lipid particle] + diglyceride (1-16:0, 2-16:1) [lipid particle]
   Genes: C5DXZ7_ZYGRC

403. diacylglycerol acyltransferase (1-16:0, 2-16:1, 3-16:1), lipid particle, EC 2.3.1.20, 2.3.1.22
   palmitoleoyl-CoA(4-) + diglyceride (1-16:0, 2-16:1) → CoA + triglyceride (1-16:0, 2-16:1, 3-16:1)  (lipid particle)
   Genes: C5DXS1_ZYGRC

404. TAG lipase (1-16:0, 2-16:1, 3-16:1), lipid particle (arm)
   triglyceride (1-16:0, 2-16:1, 3-16:1) + H2O → pmet_r_3265  (lipid particle)
   Genes: C5DXZ7_ZYGRC or C5E0P4_ZYGRC or C5DSL5_ZYGRC

405. TAG lipase (1-16:0, 2-16:1, 3-16:1), lipid particle (No1)
   0.00015579 prot_C5DXZ7 [cytoplasm] + pmet_r_3265 [lipid particle] → H+ [lipid particle] + palmitoleate [lipid particle] + diglyceride (1-16:0, 2-16:1) [lipid particle]
   Genes: C5DXZ7_ZYGRC

406. diacylglycerol acyltransferase (1-16:0, 2-16:1, 3-18:0), lipid particle, EC 2.3.1.20, 2.3.1.22
   stearoyl-CoA + diglyceride (1-16:0, 2-16:1) → CoA + triglyceride (1-16:0, 2-16:1, 3-18:0)  (lipid particle)
   Genes: C5DXS1_ZYGRC

407. TAG lipase (1-16:0, 2-16:1, 3-18:0), lipid particle (arm)
   triglyceride (1-16:0, 2-16:1, 3-18:0) + H2O → pmet_r_3266  (lipid particle)
   Genes: C5DXZ7_ZYGRC or C5E0P4_ZYGRC or C5DSL5_ZYGRC

408. TAG lipase (1-16:0, 2-16:1, 3-18:0), lipid particle (No1)
   0.00015579 prot_C5DXZ7 [cytoplasm] + pmet_r_3266 [lipid particle] → H+ [lipid particle] + stearate [lipid particle] + diglyceride (1-16:0, 2-16:1) [lipid particle]
   Genes: C5DXZ7_ZYGRC

409. diacylglycerol acyltransferase (1-16:0, 2-16:1, 3-18:1), lipid particle, EC 2.3.1.20, 2.3.1.22
   oleoyl-CoA + diglyceride (1-16:0, 2-16:1) → CoA + triglyceride (1-16:0, 2-16:1, 3-18:1)  (lipid particle)
   Genes: C5DXS1_ZYGRC

410. TAG lipase (1-16:0, 2-16:1, 3-18:1), lipid particle (arm)
   triglyceride (1-16:0, 2-16:1, 3-18:1) + H2O → pmet_r_3267  (lipid particle)
   Genes: C5DXZ7_ZYGRC or C5E0P4_ZYGRC or C5DSL5_ZYGRC

411. TAG lipase (1-16:0, 2-16:1, 3-18:1), lipid particle (No1)
   0.00015579 prot_C5DXZ7 [cytoplasm] + pmet_r_3267 [lipid particle] → H+ [lipid particle] + oleate [lipid particle] + diglyceride (1-16:0, 2-16:1) [lipid particle]
   Genes: C5DXZ7_ZYGRC

412. DAG lipase (1-16:0, 2-16:1), lipid particle, EC 3.1.1.3
   diglyceride (1-16:0, 2-16:1) + H2O → H+ + palmitoleate + 1-monoglyceride (16:0)  (lipid particle)
   Genes: C5DSL5_ZYGRC

413. MAG lipase (1-16:0), lipid particle, EC 3.1.1.23
   H2O + 1-monoglyceride (16:0) → H+ + palmitate + glycerol  (lipid particle)
   Genes: C5DZE3_ZYGRC

414. TAG lipase (1-16:0, 2-16:1, 3-18:1), lipid particle (No2)
   0.00015579 prot_C5E0P4 [cytoplasm] + pmet_r_3267 [lipid particle] → H+ [lipid particle] + oleate [lipid particle] + diglyceride (1-16:0, 2-16:1) [lipid particle]
   Genes: C5E0P4_ZYGRC

415. TAG lipase (1-16:0, 2-16:1, 3-18:1), lipid particle (No3)
   0.00015579 prot_C5DSL5 [cytoplasm] + pmet_r_3267 [lipid particle] → H+ [lipid particle] + oleate [lipid particle] + diglyceride (1-16:0, 2-16:1) [lipid particle]
   Genes: C5DSL5_ZYGRC

416. TAG lipase (1-16:0, 2-16:1, 3-18:0), lipid particle (No2)
   0.00015579 prot_C5E0P4 [cytoplasm] + pmet_r_3266 [lipid particle] → H+ [lipid particle] + stearate [lipid particle] + diglyceride (1-16:0, 2-16:1) [lipid particle]
   Genes: C5E0P4_ZYGRC

417. TAG lipase (1-16:0, 2-16:1, 3-18:0), lipid particle (No3)
   0.00015579 prot_C5DSL5 [cytoplasm] + pmet_r_3266 [lipid particle] → H+ [lipid particle] + stearate [lipid particle] + diglyceride (1-16:0, 2-16:1) [lipid particle]
   Genes: C5DSL5_ZYGRC

418. TAG lipase (1-16:0, 2-16:1, 3-16:1), lipid particle (No2)
   0.00015579 prot_C5E0P4 [cytoplasm] + pmet_r_3265 [lipid particle] → H+ [lipid particle] + palmitoleate [lipid particle] + diglyceride (1-16:0, 2-16:1) [lipid particle]
   Genes: C5E0P4_ZYGRC

419. TAG lipase (1-16:0, 2-16:1, 3-16:1), lipid particle (No3)
   0.00015579 prot_C5DSL5 [cytoplasm] + pmet_r_3265 [lipid particle] → H+ [lipid particle] + palmitoleate [lipid particle] + diglyceride (1-16:0, 2-16:1) [lipid particle]
   Genes: C5DSL5_ZYGRC

420. TAG lipase (1-16:0, 2-16:1, 3-16:0), lipid particle (No2)
   0.00015579 prot_C5E0P4 [cytoplasm] + pmet_r_3264 [lipid particle] → H+ [lipid particle] + palmitate [lipid particle] + diglyceride (1-16:0, 2-16:1) [lipid particle]
   Genes: C5E0P4_ZYGRC

421. TAG lipase (1-16:0, 2-16:1, 3-16:0), lipid particle (No3)
   pmet_r_3264 [lipid particle] + 0.00015579 prot_C5DSL5 [cytoplasm] → H+ [lipid particle] + palmitate [lipid particle] + diglyceride (1-16:0, 2-16:1) [lipid particle]
   Genes: C5DSL5_ZYGRC

422. TAG lipase (1-16:0, 2-16:1, 3-16:0), lipid particle (No4)
   pmet_r_3264 [lipid particle] + 0.00015579 prot_C5DVP4 [cytoplasm] → H+ [lipid particle] + palmitate [lipid particle] + diglyceride (1-16:0, 2-16:1) [lipid particle]
   Genes: C5DVP4_ZYGRC

423. diacylglycerol acyltransferase (1-16:0, 2-18:1, 3-16:0), lipid particle, EC 2.3.1.20, 2.3.1.22
   palmitoyl-CoA + diglyceride (1-16:0, 2-18:1) → CoA + triglyceride (1-16:0, 2-18:1, 3-16:0)  (lipid particle)
   Genes: C5DXS1_ZYGRC

424. TAG lipase (1-16:0, 2-18:1, 3-16:0), lipid particle (arm)
   triglyceride (1-16:0, 2-18:1, 3-16:0) + H2O → pmet_r_3280  (lipid particle)
   Genes: C5DXZ7_ZYGRC or C5E0P4_ZYGRC or C5DSL5_ZYGRC

425. TAG lipase (1-16:0, 2-18:1, 3-16:0), lipid particle (No1)
   0.00015579 prot_C5DXZ7 [cytoplasm] + pmet_r_3280 [lipid particle] → H+ [lipid particle] + palmitate [lipid particle] + diglyceride (1-16:0, 2-18:1) [lipid particle]
   Genes: C5DXZ7_ZYGRC

426. diacylglycerol acyltransferase (1-16:0, 2-18:1, 3-16:1), lipid particle, EC 2.3.1.20, 2.3.1.22
   palmitoleoyl-CoA(4-) + diglyceride (1-16:0, 2-18:1) → CoA + triglyceride (1-16:0, 2-18:1, 3-16:1)  (lipid particle)
   Genes: C5DXS1_ZYGRC

427. TAG lipase (1-16:0, 2-18:1, 3-16:1), lipid particle (arm)
   triglyceride (1-16:0, 2-18:1, 3-16:1) + H2O → pmet_r_3281  (lipid particle)
   Genes: C5DXZ7_ZYGRC or C5E0P4_ZYGRC or C5DSL5_ZYGRC

428. TAG lipase (1-16:0, 2-18:1, 3-16:1), lipid particle (No1)
   0.00015579 prot_C5DXZ7 [cytoplasm] + pmet_r_3281 [lipid particle] → H+ [lipid particle] + palmitoleate [lipid particle] + diglyceride (1-16:0, 2-18:1) [lipid particle]
   Genes: C5DXZ7_ZYGRC

429. diacylglycerol acyltransferase (1-16:0, 2-18:1, 3-18:0), lipid particle, EC 2.3.1.20, 2.3.1.22
   stearoyl-CoA + diglyceride (1-16:0, 2-18:1) → CoA + triglyceride (1-16:0, 2-18:1, 3-18:0)  (lipid particle)
   Genes: C5DXS1_ZYGRC

430. TAG lipase (1-16:0, 2-18:1, 3-18:0), lipid particle (arm)
   triglyceride (1-16:0, 2-18:1, 3-18:0) + H2O → pmet_r_3282  (lipid particle)
   Genes: C5DXZ7_ZYGRC or C5E0P4_ZYGRC or C5DSL5_ZYGRC

431. TAG lipase (1-16:0, 2-18:1, 3-18:0), lipid particle (No1)
   0.00015579 prot_C5DXZ7 [cytoplasm] + pmet_r_3282 [lipid particle] → H+ [lipid particle] + stearate [lipid particle] + diglyceride (1-16:0, 2-18:1) [lipid particle]
   Genes: C5DXZ7_ZYGRC

432. diacylglycerol acyltransferase (1-16:0, 2-18:1, 3-18:1), lipid particle, EC 2.3.1.20, 2.3.1.22
   oleoyl-CoA + diglyceride (1-16:0, 2-18:1) → CoA + triglyceride (1-16:0, 2-18:1, 3-18:1)  (lipid particle)
   Genes: C5DXS1_ZYGRC

433. TAG lipase (1-16:0, 2-18:1, 3-18:1), lipid particle (arm)
   triglyceride (1-16:0, 2-18:1, 3-18:1) + H2O → pmet_r_3283  (lipid particle)
   Genes: C5DXZ7_ZYGRC or C5E0P4_ZYGRC or C5DSL5_ZYGRC

434. TAG lipase (1-16:0, 2-18:1, 3-18:1), lipid particle (No1)
   0.00015579 prot_C5DXZ7 [cytoplasm] + pmet_r_3283 [lipid particle] → H+ [lipid particle] + oleate [lipid particle] + diglyceride (1-16:0, 2-18:1) [lipid particle]
   Genes: C5DXZ7_ZYGRC

435. DAG lipase (1-16:0, 2-18:1), lipid particle, EC 3.1.1.3
   diglyceride (1-16:0, 2-18:1) + H2O → H+ + oleate + 1-monoglyceride (16:0)  (lipid particle)
   Genes: C5DSL5_ZYGRC

436. TAG lipase (1-16:0, 2-18:1, 3-18:1), lipid particle (No2)
   0.00015579 prot_C5E0P4 [cytoplasm] + pmet_r_3283 [lipid particle] → H+ [lipid particle] + oleate [lipid particle] + diglyceride (1-16:0, 2-18:1) [lipid particle]
   Genes: C5E0P4_ZYGRC

437. TAG lipase (1-16:0, 2-18:1, 3-18:1), lipid particle (No3)
   0.00015579 prot_C5DSL5 [cytoplasm] + pmet_r_3283 [lipid particle] → H+ [lipid particle] + oleate [lipid particle] + diglyceride (1-16:0, 2-18:1) [lipid particle]
   Genes: C5DSL5_ZYGRC

438. TAG lipase (1-16:0, 2-18:1, 3-18:0), lipid particle (No2)
   0.00015579 prot_C5E0P4 [cytoplasm] + pmet_r_3282 [lipid particle] → H+ [lipid particle] + stearate [lipid particle] + diglyceride (1-16:0, 2-18:1) [lipid particle]
   Genes: C5E0P4_ZYGRC

439. TAG lipase (1-16:0, 2-18:1, 3-18:0), lipid particle (No3)
   0.00015579 prot_C5DSL5 [cytoplasm] + pmet_r_3282 [lipid particle] → H+ [lipid particle] + stearate [lipid particle] + diglyceride (1-16:0, 2-18:1) [lipid particle]
   Genes: C5DSL5_ZYGRC

440. TAG lipase (1-16:0, 2-18:1, 3-16:1), lipid particle (No2)
   0.00015579 prot_C5E0P4 [cytoplasm] + pmet_r_3281 [lipid particle] → H+ [lipid particle] + palmitoleate [lipid particle] + diglyceride (1-16:0, 2-18:1) [lipid particle]
   Genes: C5E0P4_ZYGRC

441. TAG lipase (1-16:0, 2-18:1, 3-16:1), lipid particle (No3)
   0.00015579 prot_C5DSL5 [cytoplasm] + pmet_r_3281 [lipid particle] → H+ [lipid particle] + palmitoleate [lipid particle] + diglyceride (1-16:0, 2-18:1) [lipid particle]
   Genes: C5DSL5_ZYGRC

Subsystem: Glycerolipid metabolism